Reactions with no subsystem in Bacteroides fragilis str 3986 T B 9
Subsystem of AGORA2 Bacteroides fragilis str 3986 T B 9, a genome-scale metabolic model of Bacteroides fragilis str 3986 T B 9, version 2.01. It holds 12 reactions and 5 genes.

- ADP [cytosol] + 4 proton [periplasm] + hydrogenphosphate [cytosol] => ATP [cytosol] + Water [cytosol] + 3 proton [cytosol]. ATP synthase (four protons for one ATP), periplasmatic, no gene assigned.
- 2 proton [cytosol] + 0.5 O2 [cytosol] + Ubiquinol-8 [cytosol] => Water [cytosol] + 2 proton [periplasm] + Ubiquinone-8 [cytosol]. cytochrome oxidase bd (ubiquinol-8: 2 protons), periplasmatic, no gene assigned.
- Reduced ferredoxin => Oxidized ferredoxin + Hydrogen in the cytosol. hydrogen:ferredoxin oxidoreductase (EC 1.12.7.2), no gene assigned.
- Hydrogen [cytosol] + 2 proton [cytosol] + Ubiquinone-8 [cytosol] => 2 proton [periplasm] + Ubiquinol-8 [cytosol]. hydrogenase (ubiquinone-8: 2 protons), periplasmatic, no gene assigned.
- proton + Nicotinamide adenine dinucleotide - reduced + Ubiquinone-8 => Nicotinamide adenine dinucleotide + Ubiquinol-8 in the cytosol. NADH dehydrogenase (ubiquinone-8 ) (EC 1.6.5.3), encoded by M083_RS13945 or M083_RS14375.
- 4.5 proton [cytosol] + Nicotinamide adenine dinucleotide - reduced [cytosol] + Ubiquinone-8 [cytosol] => 3.5 proton [periplasm] + Nicotinamide adenine dinucleotide [cytosol] + Ubiquinol-8 [cytosol]. NADH dehydrogenase (ubiquinone-8 & 3.5 protons), periplasmatic, no gene assigned.
- 2-Demethylmenaquinone 8 + proton + Nicotinamide adenine dinucleotide - reduced => 2-Demethylmenaquinol 8 + Nicotinamide adenine dinucleotide in the cytosol. NADH dehydrogenase (demethylmenaquinone-8 & 0 protons) (EC 1.6.5.3), encoded by M083_RS13945 or M083_RS14375.
- 2 proton [cytosol] + Nitrate [cytosol] + Ubiquinol-8 [cytosol] => Water [cytosol] + 2 proton [periplasm] + Nitrite [cytosol] + Ubiquinone-8 [cytosol]. Nitrate reductase (Ubiquinol-8), periplasmatic, no gene assigned.
- 6 Ferricytochrome c + 2 Water + Ammonium <=> 6 Ferrocytochrome C + 8 proton + Nitrite in the cytosol. Cytochrome c nitrite reductase (EC 1.7.2.2), encoded by M083_RS00465 or M083_RS19385 or M083_RS19380.
- 2 proton [cytosol] + Menaquinol 8 [cytosol] + 0.5 O2 [cytosol] => Water [cytosol] + 2 proton [periplasm] + Menaquinone 8 [cytosol]. cytochrome oxidase bd (menaquinol-8: 2 protons), periplasmatic, no gene assigned.
- proton + Menaquinone 8 + Nicotinamide adenine dinucleotide - reduced => Menaquinol 8 + Nicotinamide adenine dinucleotide in the cytosol. NADH dehydrogenase (menaquinone-8 & 0 protons) (EC 1.6.5.3), encoded by M083_RS14375 or M083_RS13945.
- 0.0030965 10-Formyltetrahydrofolate + 0.0030965 2-Demethylmenaquinone 8 + 0.0030965 5-Methyltetrahydrofolate + 0.0030965 acyl carrier protein + 0.025011 Peptidoglycan polymer (n subunits) + 0.0030965 Adenosylcobalamin + 0.42793 L-alanine + 0.0030965 S-Adenosyl-L-methionine + 0.2467 L-arginine + 0.20083 L-asparagine + 0.20083 L-aspartate + 40.1102 ATP + 0.0030965 calcium(2+) + 0.0030965 Chloride + 0.010648 cardiolipin (tetraoctadecanoyl, n-C18:0) + 0.010648 cardiolipin (14-methyl-hexadecanoyl, anteiso-C17) + 0.010648 cardiolipin (15-methyl-hexadecanoyl, iso-C17) + 0.0030965 Coenzyme A + 0.0030965 Co2+ + 0.025011 core oligosaccharide lipid A + 0.084104 CTP + 0.0030965 Cu2+ + 0.076147 L-cysteine + 0.018169 dATP + 0.013875 dCTP + 0.013875 dGTP + DNA replication + 0.02504 dTDP-L-rhamnose + 0.018169 dTTP + 0.0030965 Flavin adenine dinucleotide oxidized + 0.0030965 Fe2+ + 0.0030965 Fe3+ + 0.21909 L-glutamine + 0.21909 L-glutamate + 0.50987 Glycine + 0.0030965 Reduced glutathione + 0.13541 GTP + 35.5403 Water + 0.079264 L-histidine + 0.2418 L-isoleucine + 0.0030965 potassium + 0.02504 KDO(2)-lipid IV(A) with laurate + 0.37539 L-leucine + 0.28544 L-lysine + 0.1278 L-methionine + 0.0030965 magnesium + 0.0030965 Mn2+ + 0.0030965 Menaquinone 8 + 0.0030965 Nicotinamide adenine dinucleotide + 0.0030965 Nicotinamide adenine dinucleotide phosphate + 0.010648 phosphatidylethanolamine (dioctadecanoyl, n-C18:0) + 0.010648 Phosphatidylethanolamine (14-methyl-hexadecanoyl, anteiso-C17) + 0.010648 Phosphatidylethanolamine (15-methyl-hexadecanoyl, iso-C17) + 0.010648 Phosphatidylglycerol (dioctadecanoyl, n-C18:0) + 0.010648 Phosphatidylglycerol (14-methyl-hexadecanoyl, anteiso-C17) + 0.010648 Phosphatidylglycerol (15-methyl-hexadecanoyl, iso-C17) + 0.15452 L-phenylalanine + 0.0030965 Protoheme + 0.18435 L-proline + Protein biosynthesis + 0.0030965 Putrescine + 0.0030965 Pyridoxal 5-phosphate + 0.0030965 Ubiquinone-8 + 0.0030965 Riboflavin + RNA transcription + 0.17946 L-serine + 0.0030965 Siroheme + 0.0030965 sulfate + 0.0030965 Spermidine + 0.0030965 5,6,7,8-Tetrahydrofolate + 0.0030965 Thiamine diphosphate + 0.21107 L-threonine + 0.047202 L-tryptophan + 0.12068 L-tyrosine + 0.025011 Undecaprenyl diphosphate + 0.090832 UTP + 0.35223 L-valine + 0.0030965 Zinc => 0.025011 Peptidoglycan polymer (n-1 subunits) + 40 ADP + 0.0030965 apoprotein + Produced biomass + 0.0030965 Cobinamide + 0.0030965 5,6-Dimethylbenzimidazole + 40 proton + 39.9969 hydrogenphosphate + 0.48461 Diphosphate in the cytosol. bio1, no gene assigned.